Organism: Ostreococcus lucimarinus

Inferred computationally, by protein orthology, from the curated rice pathway; names of forms and residue numbers follow that pathway's proteins.

Steps, following the curated links (steps without a link are placed after those that make their inputs):

Step 1: phosphatidylglycerol-phosphate+H2O-->phosphatidyl-glycerol+phosphate
H2O [mitochondrial matrix] + Phosphatidylglycerol phosphate [mitochondrial inner membrane] -> Pi [mitochondrial matrix] + L-1-phosphatidyl-glycerol [mitochondrial inner membrane]
Enzyme or catalyst: Phosphatidylglycerophosphatase (OSTLU_5256) [mitochondrial matrix], phosphatidylglycerophosphatase activity (EC 3.1.3.27)
Where:
  L-1-phosphatidyl-glycerol = an L-1-phosphatidyl-glycerol
Next: step 2

Step 2: phosphatidyl-glycerol+CDP-diacylglycerol-->Cardiolipin+CMP
L-1-phosphatidyl-glycerol [mitochondrial inner membrane] + CDP-DAG [mitochondrial inner membrane] -> cardiolipin [mitochondrial inner membrane] + CMP [mitochondrial matrix]
Enzyme or catalyst: OSTLU_39077 [mitochondrial inner membrane], cardiolipin synthase activity (EC 2.7.8)
Where:
  CDP-DAG = CDP-diacylglycerol(2-)
  CMP = cytidine 5'-monophosphate(2-)

Step 3: CDP-DAG synthesis
CTP [cytosol] + PA [cytosol] -> CDP-DAG [endoplasmic reticulum membrane] + PPi [cytosol]
Enzyme or catalyst: OSTLU_32481 [endoplasmic reticulum membrane], phosphatidate cytidylyltransferase activity (EC 2.7.7.41)
Where:
  PA = phosphatidate(2-)
Leads on, in another pathway, to: Synthesis of phosphatidylserine

Members (3): OSTLU_32481, OSTLU_39077, OSTLU_5256

Pathway: Cardiolipin biosynthesis
Plant Reactome R-OLU-1119260; GO: cardiolipin biosynthetic process (GO:0032049)

Part of: Fatty acid and lipid metabolism